Organism: Zea mays CML247
Source: MaizeGDB_E2P2_CML247 E2P2 pathway table (computationally predicted pathway/genome database)

Reaction steps:
1. pyridoxine 5'-phosphate + H2O => pyridoxine + phosphate (EC 3.1.3.74; location: periplasm (sensu Gram-negative Bacteria))
   enzyme: pyridoxal phosphatase, encoded by Zm00023ab013280, Zm00023ab038660, Zm00023ab056050, Zm00023ab065310, Zm00023ab246960, Zm00023ab338160, Zm00023ab352980, Zm00023ab373110, Zm00023ab408610
   follows step 2
2. ATP + pyridoxine => H+ + ADP + pyridoxine 5'-phosphate (EC 2.7.1.35)
   enzyme: pyridoxal kinase, encoded by Zm00023ab139230
   follows step 3, 4
3. dioxygen + pyridoxine 5'-phosphate => hydrogen peroxide + pyridoxal 5'-phosphate (EC 1.4.3.5)
   enzyme: pyridoxal 5'-phosphate synthase, encoded by Zm00023ab001500, Zm00023ab028980
   follows step 4, 5
4. H+ + NADPH + pyridoxal <=> NADP+ + pyridoxine (EC 1.1.1.65)
   enzyme: pyridoxine 4-dehydrogenase, encoded by Zm00023ab079930, Zm00023ab099210, Zm00023ab120720, Zm00023ab226220
   follows step 5
5. pyridoxal + ATP => pyridoxal 5'-phosphate + H+ + ADP (EC 2.7.1.35)
   no enzyme is linked to this step in the database
   follows step 9, 3
6. pyridoxamine 5'-phosphate + H2O => pyridoxamine + phosphate (EC 3.1.3.74)
   no enzyme is linked to this step in the database
   follows step 8, 7
7. ATP + pyridoxamine => H+ + ADP + pyridoxamine 5'-phosphate (EC 2.7.1.35)
   no enzyme is linked to this step in the database
   follows step 8
8. dioxygen + H2O + pyridoxamine 5'-phosphate => ammonium + hydrogen peroxide + pyridoxal 5'-phosphate (EC 1.4.3.5)
   no enzyme is linked to this step in the database
   follows step 6
9. pyridoxal 5'-phosphate + H2O => pyridoxal + phosphate (EC 3.1.3.74; location: periplasm (sensu Gram-negative Bacteria), cytosol)
   no enzyme is linked to this step in the database
   follows step 5, 3

Genes (16): Zm00023ab013280, Zm00023ab038660, Zm00023ab056050, Zm00023ab065310, Zm00023ab246960, Zm00023ab338160, Zm00023ab352980, Zm00023ab373110, Zm00023ab408610, Zm00023ab139230, Zm00023ab001500, Zm00023ab028980, Zm00023ab079930, Zm00023ab099210, Zm00023ab120720, Zm00023ab226220

This is the pathway pyridoxal 5'-phosphate salvage II (plants)

Identifier: PWY-7204
Synonyms: vitamin B6 salvage (plants)
Pathway class: Vitamin B6 Biosynthesis
Evidence in the reference record: computational

Summary (from the reference record of this pathway):
Vitamin B6 is a group term for pyridoxal (PL), pyridoxine (PN), pyridoxamine (PM) and their 5'-phosphorylated derivatives pyridoxal 5'-phosphate (PLP), pyridoxine 5'-phosphate (PNP) and pyridoxamine 5'-phosphate (PMP) which are also referred to as vitamers. Plants, fungi and bacteria possess the biosynthetic capability to produce vitamin B6 via a de novo PLP biosynthesis [PMID 17822383] however auxotrophic organisms such as mammalians require the external uptake of the non-phosphorylated vitamers which are then being converted to PLP in the intracellular vitamin B6 salvage pathway [PMID 15483325]. Pyridoxal 5'-phosphate is considered the active form of vitamin B6 and is involved as essential cofactor in amino acid biosynthetic pathways [PMID 7840669] [PMID 11402193] [PMID 11344332] and a diversity of other enzymatic reactions [PMID 17512961] [PMID 19145213]. In plants, PLP is known as cofactor of various key enzymes which play a role in ethylene biosynthesis [PMID 10557240], chlorophyll and tetrapyrrole synthesis [PMID 12767809], de novo sphingolipid biosynthesis [PMID 11171191] and carbohydrate metabolism [PMID 6778873]. Moreover, vitamers have been shown to have antioxidant properties impeding the formation of reactive oxygen species (ROS) and are considered to be involved in stress response pathways [PMID 10687384] [PMID 17227548] [PMID 19903353] [PMID 19145213]. The vitamin B6 salvage pathway for plants is very similar to the bacterial variant (see pyridoxal 5'-phosphate salvage I). Three enzymes from plants catalyzing main reactions in the salvage pathway have been characterized so far. The non-phophorylated vitamers PL, PN, and PM are phosphorylated to PLP, PNP, and PMP through pyridoxal kinase(s). So far the phosphorylation of pyridoxal to pyridoxal 5'-phosphate has been demonstrated in wheat and Arabidopsis. Although not tested as substrates in these experiments it is expected that the pyridoxal kinase works likewise with pyridoxine and pyridoxamine [PMID 12244454] [PMID 15499907]. The reverse reactions catalyzed by phosphatases have been suggested based on homologues of microbial and animal genes that exist in plant genomes but no enzymes have been reported yet. The formed phosphorylated vitamers, i.e. pyridoxine 5'-phosphate and pyridoxamine 5'-phosphate are converted to pyridoxal 5'-phosphate by the catalytic action of pyridoxine/pyrimidine 5'-phosphate oxidases [PMID 17224143] [PMID 7138019]. In addition, a pyridoxal reductase from Arabidopsis has been purified that catalyzes the NADPH-dependent reduction of pyridoxal to pyridoxine [PMID 21533842]. Hence, it appears that plants, with the vitamin B6 salvage pathway, maintain pools of the various vitamers and possess the ability to generate and recycle non-phosphorylated and phosphorylated forms which upon demand generate the active vitamin B6 pyridoxal 5'-phosphate.
